A KEGG organism pathway
Organism: Mycobacteroides sp. PCS013
The steps and any description are KEGG's general ones. This genome's genes are matched to them by orthology.
Only part of this genome's gene assignments is listed here.

Reactions
* Enzyme N6-(dihydrolipoyl)lysine <=> Enzyme N6-(lipoyl)lysine. Enzyme N6-(dihydrolipoyl)lysine + NAD+ <=> Enzyme N6-(lipoyl)lysine + NADH + H+ (R07618, EC 1.8.1.4). Catalysed by dihydrolipoyl dehydrogenase: lpdA (RHO23_17430).
* Succinyl-CoA <=> Succinate. ATP + Succinate + CoA <=> ADP + Orthophosphate + Succinyl-CoA (R00405, EC 6.2.1.5). Catalysed by succinyl-CoA synthetase alpha subunit: sucD (RHO23_01145); succinyl-CoA synthetase beta subunit: sucC (RHO23_01140).
* Pyruvate + Thiamin diphosphate => 2-(alpha-Hydroxyethyl)thiamine diphosphate. Pyruvate + Thiamin diphosphate <=> 2-(alpha-Hydroxyethyl)thiamine diphosphate + CO2 (R00014, EC 1.2.4.1). Catalysed by pyruvate dehydrogenase E1 component: aceE (RHO23_04875).
* 2-(alpha-Hydroxyethyl)thiamine diphosphate + Enzyme N6-(lipoyl)lysine <=> [Dihydrolipoyllysine-residue acetyltransferase] S-acetyldihydrolipoyllysine + Thiamin diphosphate (R03270, EC 1.2.4.1). Catalysed by pyruvate dehydrogenase E1 component: aceE.

The pathway described above: Citrate cycle (TCA cycle) - Mycobacteroides sp. PCS013
KEGG pathway myy00020
Class: Metabolism > Carbohydrate metabolism

The citrate cycle (TCA cycle, Krebs cycle) is an important aerobic pathway for the final steps of the oxidation of carbohydrates and fatty acids. The cycle starts with acetyl-CoA, the activated form of acetate, derived from glycolysis and pyruvate oxidation for carbohydrates and from beta oxidation of fatty acids. The two-carbon acetyl group in acetyl-CoA is transferred to the four-carbon compound of oxaloacetate to form the six-carbon compound of citrate. In a series of reactions two carbons in citrate are oxidized to CO2 and the reaction pathway supplies NADH for use in the oxidative phosphorylation and other metabolic processes. The pathway also supplies important precursor metabolites including 2-oxoglutarate. At the end of the cycle the remaining four-carbon part is transformed back to oxaloacetate. According to the genome sequence data, many organisms seem to lack genes for the full cycle, but contain genes for specific segments.

Modules complete in this genome
* Citrate cycle, second carbon oxidation, 2-oxoglutarate => oxaloacetate (M00011)
* Methylcitrate cycle (M00982)
